A KEGG organism pathway
Organism: Tessaracoccus lacteus (Prokaryotes > Bacteria > Actinomycetota > Tessaracoccus)
Derived from the reference map by orthology, which does not show that the pathway is active here.
Only part of this genome's gene assignments is listed here.

## Reactions
* 2-Oxo-3-hydroxy-4-phosphobutanoate <=> O-Phospho-4-hydroxy-L-threonine. O-Phospho-4-hydroxy-L-threonine + 2-Oxoglutarate <=> 2-Oxo-3-hydroxy-4-phosphobutanoate + L-Glutamate (R05085, EC 2.6.1.52). Catalysed by phosphoserine aminotransferase: serC (QH948_11615).
* Pyridoxine phosphate => Pyridoxal phosphate. Pyridoxine phosphate + Oxygen <=> Hydrogen peroxide + Pyridoxal phosphate (R00278, EC 1.4.3.5). Catalysed by pyridoxamine 5'-phosphate oxidase: pdxH (QH948_12100).
* O-Phospho-4-hydroxy-L-threonine => 4-Hydroxy-L-threonine. O-Phospho-4-hydroxy-L-threonine + H2O <=> 4-Hydroxy-L-threonine + Orthophosphate (R05086, EC 4.2.3.1). Catalysed by threonine synthase: thrC (QH948_12410).
* Pyridoxal => Pyridoxal phosphate. ATP + Pyridoxal <=> ADP + Pyridoxal phosphate (R00174, EC 2.7.1.35). Catalysed by pyridoxine kinase: pdxY (QH948_06705).
* Pyridoxine <=> Pyridoxal. Pyridoxine + Oxygen <=> Pyridoxal + Hydrogen peroxide (R01711, EC 1.4.3.5). Catalysed by pyridoxamine 5'-phosphate oxidase: pdxH.
* Pyridoxine => Pyridoxine phosphate. ATP + Pyridoxine <=> ADP + Pyridoxine phosphate (R01909, EC 2.7.1.35). Catalysed by pyridoxine kinase: pdxY.
* Pyridoxamine phosphate => Pyridoxal phosphate. Pyridoxamine phosphate + H2O + Oxygen <=> Pyridoxal phosphate + Ammonia + Hydrogen peroxide (R00277, EC 1.4.3.5). Catalysed by pyridoxamine 5'-phosphate oxidase: pdxH.
* Pyridoxamine <=> Pyridoxal. Pyridoxamine + H2O + Oxygen <=> Pyridoxal + Ammonia + Hydrogen peroxide (R01710, EC 1.4.3.5). Catalysed by pyridoxamine 5'-phosphate oxidase: pdxH.
* Pyridoxamine => Pyridoxamine phosphate. ATP + Pyridoxamine <=> ADP + Pyridoxamine phosphate (R02493, EC 2.7.1.35). Catalysed by pyridoxine kinase: pdxY.

This pathway is Vitamin B6 metabolism - Tessaracoccus lacteus.
KEGG pathway tls00750
Class: Metabolism > Metabolism of cofactors and vitamins
